A KEGG organism pathway
Organism: Paramisgurnus dabryanus (large-scale loach) (Eukaryotes > Animals > Fishes > Cypriniformes)
The steps and any description are KEGG's general ones. This genome's genes are matched to them by orthology.

Reactions
- 1-Methylxanthine => 1-Methyluric acid. 1-Methylxanthine + H2O + Oxygen <=> 1-Methyluric acid + Hydrogen peroxide (R07942, EC 1.17.3.2). Catalysed by xanthine dehydrogenase/oxidase: xdh (135778049).
- 1,3,7-Trimethyluric acid => 3,6,8-Trimethylallantoin. 1,3,7-Trimethyluric acid + Oxygen + 2 H2O <=> 3,6,8-Trimethylallantoin + CO2 + Hydrogen peroxide (R07981, EC 1.7.3.3). Catalysed by urate oxidase: uox (135719283).
- 1,7-Dimethylxanthine => 1,7-Dimethyluric acid. 1,7-Dimethylxanthine + Oxygen + H2O <=> 1,7-Dimethyluric acid + Hydrogen peroxide (R07977, EC 1.17.3.2). Catalysed by xanthine dehydrogenase/oxidase: xdh.
- Theobromine => 3,7-Dimethyluric acid. Theobromine + H2O + Oxygen <=> 3,7-Dimethyluric acid + Hydrogen peroxide (R07978, EC 1.17.3.2). Catalysed by xanthine dehydrogenase/oxidase: xdh.
- 7-Methylxanthine => 7-Methyluric acid. 7-Methylxanthine + Oxygen + H2O <=> 7-Methyluric acid + Hydrogen peroxide (R07979, EC 1.17.3.2). Catalysed by xanthine dehydrogenase/oxidase: xdh.

Name of this pathway: Caffeine metabolism - Paramisgurnus dabryanus (large-scale loach)
KEGG pathway pdab00232
Class: Metabolism > Biosynthesis of other secondary metabolites
